Pathway: Riboflavin metabolism - Gluconobacter albidus
KEGG pathway gal00740
Organism: Gluconobacter albidus (Prokaryotes > Bacteria > Alphaproteobacteria > Gluconobacter)
Genes are placed on KEGG's reference pathway by orthology. The organism may not use every step.
Class: Metabolism > Metabolism of cofactors and vitamins

## Riboflavin biosynthesis, plants and bacteria, GTP => riboflavin/FMN/FAD (module M00125, partly present)
1. GTP => 2,5-Diamino-6-(5-phospho-D-ribosylamino)pyrimidin-4(3H)-one. GTP + 4 H2O <=> Formate + 2,5-Diamino-6-(5-phospho-D-ribosylamino)pyrimidin-4(3H)-one + 2 Orthophosphate (R00425, EC 3.5.4.25). Catalysed by 3,4-dihydroxy 2-butanone 4-phosphate synthase / GTP cyclohydrolase II: A0U94_12540.
2. 2,5-Diamino-6-(5-phospho-D-ribosylamino)pyrimidin-4(3H)-one => 5-Amino-6-(5'-phosphoribosylamino)uracil. 2,5-Diamino-6-(5-phospho-D-ribosylamino)pyrimidin-4(3H)-one + H2O <=> 5-Amino-6-(5'-phosphoribosylamino)uracil + Ammonia (R03459, EC 3.5.4.26). Catalysed by diaminohydroxyphosphoribosylaminopyrimidine deaminase / 5-amino-6-(5-phosphoribosylamino)uracil reductase: A0U94_12530.
3. 5-Amino-6-(5'-phosphoribosylamino)uracil => 5-Amino-6-(5'-phospho-D-ribitylamino)uracil. 5-Amino-6-(5'-phospho-D-ribitylamino)uracil + NADP+ <=> 5-Amino-6-(5'-phosphoribosylamino)uracil + NADPH + H+ (R03458, EC 1.1.1.193). Catalysed by diaminohydroxyphosphoribosylaminopyrimidine deaminase / 5-amino-6-(5-phosphoribosylamino)uracil reductase: A0U94_12530.
4. 5-Amino-6-(5'-phospho-D-ribitylamino)uracil => 5-Amino-6-(1-D-ribitylamino)uracil. Reaction R07280. No gene is listed for this step.
5. New starting compound: D-Ribulose 5-phosphate => L-3,4-Dihydroxybutan-2-one 4-phosphate. D-Ribulose 5-phosphate <=> L-3,4-Dihydroxybutan-2-one 4-phosphate + Formate (R07281, EC 4.1.99.12). Catalysed by 3,4-dihydroxy 2-butanone 4-phosphate synthase / GTP cyclohydrolase II: A0U94_12540.
6. 5-Amino-6-(1-D-ribitylamino)uracil + L-3,4-Dihydroxybutan-2-one 4-phosphate => 6,7-Dimethyl-8-(D-ribityl)lumazine. 5-Amino-6-(1-D-ribitylamino)uracil + L-3,4-Dihydroxybutan-2-one 4-phosphate <=> 6,7-Dimethyl-8-(D-ribityl)lumazine + 2 H2O + Orthophosphate (R04457, EC 2.5.1.78). Catalysed by 6,7-dimethyl-8-ribityllumazine synthase: A0U94_12545.
7. 6,7-Dimethyl-8-(D-ribityl)lumazine => Riboflavin. 2 6,7-Dimethyl-8-(D-ribityl)lumazine <=> Riboflavin + 5-Amino-6-(1-D-ribitylamino)uracil (R00066, EC 2.5.1.9). Catalysed by riboflavin synthase: A0U94_12535.
8. Riboflavin => FMN. ATP + Riboflavin <=> ADP + FMN (R00549, EC 2.7.1.26). Catalysed by riboflavin kinase / FMN adenylyltransferase: A0U94_13780.
9. FMN => FAD. ATP + FMN <=> Diphosphate + FAD (R00161, EC 2.7.7.2). Catalysed by riboflavin kinase / FMN adenylyltransferase: A0U94_13780.

## Further reactions
- FMN => Riboflavin. FMN + H2O <=> Riboflavin + Orthophosphate (R00548, EC 3.1.3.2). Catalysed by 4-phytase / acid phosphatase: A0U94_13015; acid phosphatase (class A): A0U94_02215.
- Dimethylallyl diphosphate => Dimethylallyl phosphate. Dimethylallyl diphosphate + H2O <=> Dimethylallyl phosphate + Orthophosphate (R12896, EC 3.6.1.-). Catalysed by ADP-ribose diphosphatase: A0U94_11705.
